# RNA processing > organelle machinery > post-transcriptional gene expression regulation > plastidial RNA processing factor (PPR287)

Organism: Musa acuminata
Source: MapMan bin assignment (PLAZA 5.0)

Genes assigned to this bin (1):
- Ma08_g07030

Identifier: 16.11.5.6
Parent bin: RNA processing > organelle machinery > post-transcriptional gene expression regulation
